Organism: Micromonospora siamensis. Proteins placed by automatic annotation (unreviewed entries).

Sub-pathway: NH(3) and pyruvate from L-alanine
Step 1 of 1: alanine dehydrogenase (EC 1.4.1.1). Genes: GA0074704_2948 (A0A1C5I5P7)
  L-alanine + NAD(+) + H2O = pyruvate + NH4(+) + NADH + H(+) [RHEA:18405]

Pathway: L-alanine degradation via dehydrogenase pathway (amino-acid degradation) in Micromonospora siamensis.
